Pathway: Pentose phosphate pathway - Weissella cibaria
KEGG pathway wcb00030
Organism: Weissella cibaria (Prokaryotes > Bacteria > Bacilli > Weissella)
Genes are placed on KEGG's reference pathway by orthology. The organism may not use every step.
Class: Metabolism > Carbohydrate metabolism

## Pentose phosphate pathway, oxidative phase, glucose-6P => ribulose-5P (module M00006, complete in this genome)
1. beta-D-Glucose 6-phosphate => D-Glucono-1,5-lactone 6-phosphate. beta-D-Glucose 6-phosphate + NADP+ <=> D-Glucono-1,5-lactone 6-phosphate + NADPH + H+ (R02736, EC 1.1.1.363, 1.1.1.49). Catalysed by glucose-6-phosphate 1-dehydrogenase: AO080_00775. Alternatively: beta-D-Glucose 6-phosphate + NAD+ <=> D-Glucono-1,5-lactone 6-phosphate + NADH + H+ (R10907, EC 1.1.1.363). Catalysed by glucose-6-phosphate 1-dehydrogenase: AO080_00775.
2. D-Glucono-1,5-lactone 6-phosphate => 6-Phospho-D-gluconate. D-Glucono-1,5-lactone 6-phosphate + H2O <=> 6-Phospho-D-gluconate (R02035, EC 3.1.1.31). Catalysed by 6-phosphogluconolactonase: AO080_06840.
3. 6-Phospho-D-gluconate => D-Ribulose 5-phosphate. 6-Phospho-D-gluconate + NADP+ <=> D-Ribulose 5-phosphate + CO2 + NADPH + H+ (R01528, EC 1.1.1.44). Catalysed by 6-phosphogluconate dehydrogenase: AO080_00825, AO080_01460. Alternatively: 6-Phospho-D-gluconate + NAD+ <=> D-Ribulose 5-phosphate + CO2 + NADH + H+ (R10221, EC 1.1.1.343). Catalysed by 6-phosphogluconate dehydrogenase: AO080_00825, AO080_01460.

## Pentose phosphate pathway, archaea, fructose-6P => ribose-5P (module M00580, complete in this genome)
1. D-Fructose 6-phosphate <=> D-arabino-Hex-3-ulose 6-phosphate. D-arabino-Hex-3-ulose 6-phosphate <=> D-Fructose 6-phosphate (R05339, EC 5.3.1.27). Catalysed by 6-phospho-3-hexuloisomerase: AO080_11065, AO080_08000.
2. D-arabino-Hex-3-ulose 6-phosphate <=> D-Ribulose 5-phosphate. D-Ribulose 5-phosphate + Formaldehyde <=> D-arabino-Hex-3-ulose 6-phosphate (R05338, EC 4.1.2.43). Catalysed by 3-hexulose-6-phosphate synthase: AO080_11070, AO080_07995.
3. D-Ribulose 5-phosphate <=> D-Ribose 5-phosphate. D-Ribose 5-phosphate <=> D-Ribulose 5-phosphate (R01056, EC 5.3.1.6). Catalysed by ribose 5-phosphate isomerase A: AO080_02775, AO080_11035, AO080_09995.

## Pentose phosphate pathway (Pentose phosphate cycle) (module M00004, partly present)
1. beta-D-Glucose 6-phosphate => D-Glucono-1,5-lactone 6-phosphate. Reaction R02736 (AO080_00775), as in step 1 of module M00006. Alternatively: Reaction R10907 (AO080_00775), as in step 1 of module M00006.
2. D-Glucono-1,5-lactone 6-phosphate => 6-Phospho-D-gluconate. Reaction R02035 (AO080_06840), as in step 2 of module M00006.
3. 6-Phospho-D-gluconate => D-Ribulose 5-phosphate. Reaction R01528 (AO080_00825, AO080_01460), as in step 3 of module M00006. Alternatively: Reaction R10221 (AO080_00825, AO080_01460), as in step 3 of module M00006.
4. D-Ribulose 5-phosphate <=> D-Xylulose 5-phosphate (R01529, EC 5.1.3.1). Catalysed by ribulose-phosphate 3-epimerase: AO080_05850.
5. From the product of step 3: D-Ribulose 5-phosphate <=> D-Ribose 5-phosphate. Reaction R01056 (AO080_02775, AO080_11035, AO080_09995), as in step 3 of module M00580.
6. D-Ribose 5-phosphate + D-Xylulose 5-phosphate <=> Sedoheptulose 7-phosphate + D-Glyceraldehyde 3-phosphate. Reaction R01641. No gene is listed for this step.
7. Sedoheptulose 7-phosphate + D-Glyceraldehyde 3-phosphate <=> D-Erythrose 4-phosphate + D-Fructose 6-phosphate. Reaction R08575. No gene is listed for this step.
8. D-Erythrose 4-phosphate + D-Xylulose 5-phosphate <=> D-Fructose 6-phosphate + D-Glyceraldehyde 3-phosphate. Reaction R01067. No gene is listed for this step.
9. D-Fructose 6-phosphate <=> alpha-D-Glucose 6-phosphate. alpha-D-Glucose 6-phosphate <=> D-Fructose 6-phosphate (R13199, EC 5.3.1.9). Catalysed by glucose-6-phosphate isomerase: pgi (AO080_10800).
10. alpha-D-Glucose 6-phosphate <=> beta-D-Glucose 6-phosphate (R02739, EC 5.3.1.9). Catalysed by glucose-6-phosphate isomerase: pgi.

## Further reactions
  2-Dehydro-3-deoxy-6-phospho-D-gluconate <=> D-Glyceraldehyde 3-phosphate + Pyruvate (R05605, EC 4.1.2.14). Catalysed by 2-dehydro-3-deoxyphosphogluconate aldolase / (4S)-4-hydroxy-2-oxoglutarate aldolase: AO080_11210.
  D-Ribose 5-phosphate <=> 5-Phospho-alpha-D-ribose 1-diphosphate. ATP + D-Ribose 5-phosphate <=> AMP + 5-Phospho-alpha-D-ribose 1-diphosphate (R01049, EC 2.7.6.1). Catalysed by ribose-phosphate pyrophosphokinase: AO080_00755, AO080_09730.
  2-Dehydro-3-deoxy-D-gluconate => 2-Dehydro-3-deoxy-6-phospho-D-gluconate. ATP + 2-Dehydro-3-deoxy-D-gluconate <=> ADP + 2-Dehydro-3-deoxy-6-phospho-D-gluconate (R01541, EC 2.7.1.45). Catalysed by 2-dehydro-3-deoxygluconokinase: AO080_11075, AO080_11205.
  D-Xylulose 5-phosphate => D-Glyceraldehyde 3-phosphate. D-Xylulose 5-phosphate + Orthophosphate <=> Acetyl phosphate + D-Glyceraldehyde 3-phosphate + H2O (R01621, EC 4.1.2.9). Catalysed by xylulose-5-phosphate/fructose-6-phosphate phosphoketolase: AO080_03130.
  alpha-D-Glucose 6-phosphate <=> beta-D-Fructose 6-phosphate (R02740, EC 5.3.1.9). Catalysed by glucose-6-phosphate isomerase: pgi.
  D-Gluconic acid => 6-Phospho-D-gluconate. ATP + D-Gluconic acid <=> ADP + 6-Phospho-D-gluconate (R01737, EC 2.7.1.12). Catalysed by gluconokinase: AO080_09550.
  D-Ribose <=> D-Ribose 5-phosphate. ATP + D-Ribose <=> ADP + D-Ribose 5-phosphate (R01051, EC 2.7.1.15). Catalysed by ribokinase: AO080_09720, AO080_11040.
  alpha-D-Ribose 1-phosphate <=> D-Ribose 5-phosphate (R01057, EC 5.4.2.2). Catalysed by phosphoglucomutase: AO080_09980.
  Deoxyribose <=> 2-Deoxy-D-ribose 5-phosphate. 2-Deoxy-D-ribose 5-phosphate + ADP <=> Deoxyribose + ATP (R02750, EC 2.7.1.15). Catalysed by ribokinase: AO080_09720, AO080_11040.

## Modules complete in this genome
  PRPP biosynthesis, ribose-5P => PRPP (M00005)
  Pentose phosphate pathway, oxidative phase, glucose-6P => ribulose-5P (M00006)
  Pentose phosphate pathway, archaea, fructose-6P => ribose-5P (M00580)
